Mycolic acid biosynthesis - Rhizobium favelukesii
KEGG pathway rhl00074
Organism: Rhizobium favelukesii (Prokaryotes > Bacteria > Alphaproteobacteria > Rhizobium)
Derived from the reference map by orthology, which does not show that the pathway is active here.
Class: Metabolism > Lipid metabolism

Reactions:
Malonyl-CoA + Acyl-carrier protein => Malonyl-[acyl-carrier protein]. Malonyl-CoA + Acyl-carrier protein <=> CoA + Malonyl-[acyl-carrier protein] (R01626, EC 2.3.1.39). Catalysed by [acyl-carrier-protein] S-malonyltransferase: fabD (LPU83_1398).
Apo-[acyl-carrier protein] => Acyl-carrier protein. CoA + Apo-[acyl-carrier protein] <=> Adenosine 3',5'-bisphosphate + Acyl-carrier protein (R01625, EC 2.7.8.7). Catalysed by holo-[acyl-carrier protein] synthase: acpS (LPU83_1336).

Other genes on the map:
acpP (LPU83_1400): Acyl carrier protein ACP [K02078]
LPU83_pLPU83d0222: hypothetical protein [K02078]
